EMBL GEMs Devosia soli GH2 10: 4 hydroxyphenylacetate catabolism
Organism: Devosia soli GH2 10
4 reactions and 1 gene.
The model file names no subsystems; reactions are grouped by the subsystem or pathway that their identifiers have in BiGG, VMH, KEGG or MetaCyc, so a group may be only a fragment of its pathway.

1. 4 hydroxyphenylacetate 3 monooxygenase FADH2, EC 1.14.14.9
   FADH2 + O2 + 4-Hydroxyphenylacetate => FAD + H2O + 3-4-Dihydroxyphenylacetate  (cytosol)

2. 3 4 dihydroxyphenylacetate 2 3 dioxygenase, EC 1.13.11.15
   O2 + 3-4-Dihydroxyphenylacetate => H+ + 2-Hydroxy-5-carboxymethylmuconate-Semialdehyde  (cytosol)

3. 4 carboxy 2 hydroxymuconate 6 semialdehyde dehydrogenase, EC 1.2.1.60
   H2O + NAD+ + 2-Hydroxy-5-carboxymethylmuconate-Semialdehyde => 2 H+ + NADH + 5-Carboxymethyl-2-hydroxymuconate  (cytosol)

4. 5 carboxy 2 oxohept 3 enedioate decarboxylation
   H+ + 5-Carboxy-2-oxohept-3-enedioate => CO2 + 2-Hydroxyhepta-2-4-dienedioate  (cytosol)
   Genes: WP_046144143.1